RNA processing > RNA modification > thiolation > CTU1-URM1 pathway > adenylyltransferase (CNX5)
Oryza alta, MapMan bin assignment (PLAZA 5.0)

Identifier: 16.5.5.1.3
Parent bin: RNA processing > RNA modification > thiolation > CTU1-URM1 pathway

Genes assigned to this bin (4):
- GWHGAZTO072924
- GWHGAZTO070381
- GWHGAZTO018767
- GWHGAZTO021319
